DTDP-L-rhamnose biosynthesis in Alloyangia pacifica

Class: Carbohydrate biosynthesis. Proteins placed by automatic annotation (unreviewed entries).

Member: dTDP-4-dehydrorhamnose 3,5-epimerase (EC 5.1.3.13). Genes: SAMN04488050_103153 (A0A1I6RKI6)
  dTDP-4-dehydro-6-deoxy-alpha-D-glucose = dTDP-4-dehydro-beta-L-rhamnose [RHEA:16969]
Member: dTDP-4-dehydrorhamnose reductase (EC 1.1.1.133). Genes: SAMN04488050_107144 (A0A1I6U4K4)
  dTDP-beta-L-rhamnose + NADP(+) = dTDP-4-dehydro-beta-L-rhamnose + NADPH + H(+) [RHEA:21796]
